Fatty acid biosynthesis in Aspergillus oryzae
Subsystem of panAsp_v2_187_50_1385 (panAsp-GEM), a genome-scale metabolic model of Aspergillus oryzae. It holds 100 reactions and 38 genes.

reaction | equation | compartment | EC | gene rule | PMID
Stearoyl-CoA 15-desaturase | NADH + oxygen → 2 H2O + NAD(+) | cytoplasm | 1.14.19.- | - | -
malonate:CoA ligase (AMP-forming) | ATP + CoA + Malonate ⇌ AMP + malonyl-CoA + diphosphate | cytoplasm | 6.2.1.76 | cluster_1 or cluster_1674 | -
Acetyl-CoA carboxylase | acetyl-CoA + carboxybiotin-carboxyl-carrier protein ⇌ holo-[carboxylase] + malonyl-CoA | cytoplasm | 6.4.1.2 | AO090011000838 | -
Malonyl CoA-acyl carrier protein transacylase | malonyl-CoA + acyl-carrier protein ⇌ CoA + malonyl-[acp] | cytoplasm | 2.3.1.-, 2.3.1.39, 2.3.1.85, 2.3.1.86 | cluster_115 or cluster_123 or cluster_163 or cluster_224 or cluster_23 or AO090011000040 or AO090124000084 or cluster_403 or cluster_48 or cluster_5261 or cluster_541 or AO090672000003;AO090672000005 or cluster_94 | -
3-oxoacyl-[acyl-carrier-protein] synthase I | acetyl-[acp] + malonyl-[acp] → 3-oxoacyl-[acp] + CO2 + acyl-carrier protein | cytoplasm | 2.3.1.41 | AO090001000696;AO090001000695 | -
Acetyl coenzyme A-acyl-carrier-protein transacylase | acetyl-CoA + acyl-carrier protein → acetyl-[acp] + CoA | cytoplasm | 2.3.1.38 | AO090011000040 or AO090124000084 | -
Fatty-acid synthase | acetyl-[acp] + malonyl-[acp] + 2 NADPH → butyryl-[acp] + CO2 + H2O + 2 NADP(+) + acyl-carrier protein | cytoplasm | 2.3.1.85 | AO090010000107 and AO090010000156 and AO090010000171 and AO090011000040 and AO090011000046;AO090010000644 and AO090026000012 and AO090124000083 and AO090124000084 | -
3-oxoacyl-[acyl-carrier-protein] reductase | 3-oxoacyl-[acp] + NADPH ⇌ 3-hydroxybutyryl-[acp] + NADP(+) | cytoplasm | 1.1.1.100 | AO090120000044;AO090003000520 and AO090005000145 and AO090010000429 and AO090011000370 and AO090023000082 and AO090023000924;AO090010000538;AO090010000537 | -
Acetyl coenzyme A-acyl-carrier-protein transacylase | trans-but-2-enoyl-[acp] + NADPH ⇌ butyryl-[acp] + NADP(+) | cytoplasm | 1.3.1.9 | AO090011000040 or AO090124000084 | -
3-oxoacyl-[acyl-carrier-protein] reductase | 3-oxohexanoyl-[acp] + NADPH ⇌ 3-hydroxyhexanoyl-[acp] + NADP(+) | cytoplasm | 1.1.1.100 | AO090120000044;AO090003000520 and AO090005000145 and AO090010000429 and AO090011000370 and AO090023000082 and AO090023000924;AO090010000538;AO090010000537 | -
Acetyl coenzyme A-acyl-carrier-protein transacylase | trans-hex-2-enoyl-[acp] + NADPH ⇌ hexanoyl-[acp] + NADP(+) | cytoplasm | 1.3.1.9 | AO090011000040 or AO090124000084 | -
3-oxoacyl-[acyl-carrier-protein] reductase | 3-oxooctanoyl-[acp] + NADPH ⇌ 3-hydroxyoctanoyl-[acp] + NADP(+) | cytoplasm | 1.1.1.100 | AO090120000044;AO090003000520 and AO090005000145 and AO090010000429 and AO090011000370 and AO090023000082 and AO090023000924;AO090010000538;AO090010000537 | -
Acetyl coenzyme A-acyl-carrier-protein transacylase | trans-oct-2-enoyl-[acp] + NADPH ⇌ octanoyl-[acp] + NADP(+) | cytoplasm | 1.3.1.9 | AO090011000040 or AO090124000084 | -
3-oxoacyl-[acyl-carrier-protein] reductase | 3-oxodecanoyl-[acp] + NADPH ⇌ 3-hydroxydecanoyl-[acp] + NADP(+) | cytoplasm | 1.1.1.-, 1.1.1.100, 2.3.1.85, 2.3.1.86 | cluster_115 or cluster_123 or (AO090120000044;AO090003000520 and AO090005000145 and AO090010000429 and AO090011000370 and AO090023000082 and AO090023000924;AO090010000538;AO090010000537) or cluster_14939 or cluster_163 or cluster_224 or cluster_23 or cluster_48 or cluster_541 or cluster_94 | -
Acetyl coenzyme A-acyl-carrier-protein transacylase | trans-dec-2-enoyl-[acp] + NADPH ⇌ decanoyl-[acp] + NADP(+) | cytoplasm | 1.3.1.9 | AO090011000040 or AO090124000084 | -
3-oxoacyl-[acyl-carrier-protein] reductase | 3-oxolauroyl-[acp] + NADPH ⇌ 3-hydroxylauroyl-[acp] + NADP(+) | cytoplasm | 1.1.1.100 | AO090120000044;AO090003000520 and AO090005000145 and AO090010000429 and AO090011000370 and AO090023000082 and AO090023000924;AO090010000538;AO090010000537 | -
Acetyl coenzyme A-acyl-carrier-protein transacylase | trans-dodec-2-enoyl-[acp] + NADPH ⇌ lauroyl-[acp] + NADP(+) | cytoplasm | 1.3.1.9 | AO090011000040 or AO090124000084 | -
3-oxoacyl-[acyl-carrier-protein] reductase | 3-oxomyristoyl-[acp] + NADPH ⇌ 3-hydroxymyristoyl-[acp] + NADP(+) | cytoplasm | 1.1.1.100 | AO090120000044;AO090003000520 and AO090005000145 and AO090010000429 and AO090011000370 and AO090023000082 and AO090023000924;AO090010000538;AO090010000537 | -
Acetyl coenzyme A-acyl-carrier-protein transacylase | trans-tetradec-2-enoyl-[acp] + NADPH ⇌ myristoyl-[acp] + NADP(+) | cytoplasm | 1.3.1.9 | AO090011000040 or AO090124000084 | -
3-oxoacyl-[acyl-carrier-protein] reductase | 3-oxopalmitoyl-[acp] + NADPH ⇌ 3-hydroxypalmitoyl-[acp] + NADP(+) | cytoplasm | 1.1.1.100 | AO090120000044;AO090003000520 and AO090005000145 and AO090010000429 and AO090011000370 and AO090023000082 and AO090023000924;AO090010000538;AO090010000537 | -
Acetyl coenzyme A-acyl-carrier-protein transacylase | trans-hexadec-2-enoyl-[acp] + NADPH ⇌ palmitoyl-[acp] + NADP(+) | cytoplasm | 1.3.1.9 | AO090011000040 or AO090124000084 | -
3-oxoacyl-[acyl-carrier-protein] reductase | 3-oxostearoyl-[acp] + NADPH ⇌ 3-hydroxystearoyl-[acp] + NADP(+) | cytoplasm | 1.1.1.100 | AO090120000044;AO090003000520 and AO090005000145 and AO090010000429 and AO090011000370 and AO090023000082 and AO090023000924;AO090010000538;AO090010000537 | -
Acetyl coenzyme A-acyl-carrier-protein transacylase | trans-octadec-2-enoyl-[acp] + NADPH ⇌ stearoyl-[acp] + NADP(+) | cytoplasm | 1.3.1.9 | AO090011000040 or AO090124000084 | -
acyl-[acyl-carrier protein]:NADP+ oxidoreductase | NADP(+) + acyl-[acp] ⇌ hydrogen + NADPH + trans-2,3-Dehydroacyl-[acyl-carrier protein] | cytoplasm | 1.3.1.-, 1.3.1.10, 1.3.1.104, 1.3.1.39 | cluster_115 or cluster_123 or cluster_163 or cluster_224 or cluster_23 or cluster_403 or cluster_48 or cluster_5261 or cluster_541 or cluster_94 | -
butyryl-[acp]:NADP+ trans-2-oxidoreductase | butyryl-[acp] + NADP(+) ⇌ trans-but-2-enoyl-[acp] + hydrogen + NADPH | cytoplasm | 1.3.1.-, 1.3.1.10, 1.3.1.104, 1.3.1.39 | cluster_115 or cluster_123 or cluster_163 or cluster_224 or cluster_23 or cluster_403 or cluster_48 or cluster_5261 or cluster_541 or cluster_94 | -
(3R)-3-hydroxybutanoyl-[acyl-carrier protein]:NADP+ oxidoreductase | 3-hydroxybutyryl-[acp] + NADP(+) ⇌ hydrogen + NADPH + Acetoacetyl-[acp] | cytoplasm | 1.1.1.-, 1.1.1.100, 2.3.1.85, 2.3.1.86 | cluster_115 or cluster_123 or cluster_14939 or cluster_163 or cluster_224 or cluster_23 or cluster_48 or cluster_541 or cluster_94 | -
(3R)-3-hydroxyoctanoyl-[acyl-carrier-protein]:NADP+ oxidoreductase | 3-hydroxyoctanoyl-[acp] + NADP(+) ⇌ 3-oxooctanoyl-[acp] + hydrogen + NADPH | cytoplasm | 1.1.1.-, 1.1.1.100, 2.3.1.85, 2.3.1.86 | cluster_115 or cluster_123 or cluster_14939 or cluster_163 or cluster_224 or cluster_23 or cluster_48 or cluster_541 or cluster_94 | -
(3R)-3-hydroxypalmitoyl-[acyl-carrier-protein]:NADP+ oxidoreductase | 3-hydroxypalmitoyl-[acp] + NADP(+) ⇌ 3-oxopalmitoyl-[acp] + hydrogen + NADPH | cytoplasm | 1.1.1.-, 1.1.1.100, 2.3.1.85, 2.3.1.86 | cluster_115 or cluster_123 or cluster_14939 or cluster_163 or cluster_224 or cluster_23 or cluster_48 or cluster_541 or cluster_94 | -
(3R)-3-hydroxytetradecanoyl-[acyl-carrier-protein]:NADP+ oxidoreductase | 3-hydroxymyristoyl-[acp] + NADP(+) ⇌ 3-oxomyristoyl-[acp] + hydrogen + NADPH | cytoplasm | 1.1.1.-, 1.1.1.100, 2.3.1.85, 2.3.1.86 | cluster_115 or cluster_123 or cluster_14939 or cluster_163 or cluster_224 or cluster_23 or cluster_48 or cluster_541 or cluster_94 | -
dodecanoyl-[acp]:NADP+ trans-2-oxidoreductase | lauroyl-[acp] + NADP(+) ⇌ trans-dodec-2-enoyl-[acp] + hydrogen + NADPH | cytoplasm | 1.3.1.-, 1.3.1.10, 1.3.1.104, 1.3.1.39 | cluster_115 or cluster_123 or cluster_163 or cluster_224 or cluster_23 or cluster_403 or cluster_48 or cluster_5261 or cluster_541 or cluster_94 | -
(3R)-3-hydroxyhexanoyl-[acyl-carrier-protein]:NADP+ oxidoreductase | 3-hydroxyhexanoyl-[acp] + NADP(+) ⇌ 3-oxohexanoyl-[acp] + hydrogen + NADPH | cytoplasm | 1.1.1.-, 1.1.1.100, 2.3.1.85, 2.3.1.86 | cluster_115 or cluster_123 or cluster_14939 or cluster_163 or cluster_224 or cluster_23 or cluster_48 or cluster_541 or cluster_94 | -
hexanoyl-[acp]:NADP+ trans-2-oxidoreductase | hexanoyl-[acp] + NADP(+) ⇌ trans-hex-2-enoyl-[acp] + hydrogen + NADPH | cytoplasm | 1.3.1.-, 1.3.1.10, 1.3.1.104, 1.3.1.39 | cluster_115 or cluster_123 or cluster_163 or cluster_224 or cluster_23 or cluster_403 or cluster_48 or cluster_5261 or cluster_541 or cluster_94 | -
octanoyl-[acp]:NADP+ trans-2-oxidoreductase | octanoyl-[acp] + NADP(+) ⇌ trans-oct-2-enoyl-[acp] + hydrogen + NADPH | cytoplasm | 1.3.1.-, 1.3.1.10, 1.3.1.104, 1.3.1.39 | cluster_115 or cluster_123 or cluster_163 or cluster_224 or cluster_23 or cluster_403 or cluster_48 or cluster_5261 or cluster_541 or cluster_94 | -
decanoyl-[acp]:NADP+ trans-2-oxidoreductase | decanoyl-[acp] + NADP(+) ⇌ trans-dec-2-enoyl-[acp] + hydrogen + NADPH | cytoplasm | 1.3.1.-, 1.3.1.10, 1.3.1.104, 1.3.1.39 | cluster_115 or cluster_123 or cluster_163 or cluster_224 or cluster_23 or cluster_403 or cluster_48 or cluster_5261 or cluster_541 or cluster_94 | -
(3R)-3-hydroxydodecanoyl-[acyl-carrier-protein]:NADP+ oxidoreductase | 3-hydroxylauroyl-[acp] + NADP(+) ⇌ 3-oxolauroyl-[acp] + hydrogen + NADPH | cytoplasm | 1.1.1.-, 1.1.1.100, 2.3.1.85, 2.3.1.86 | cluster_115 or cluster_123 or cluster_14939 or cluster_163 or cluster_224 or cluster_23 or cluster_48 or cluster_541 or cluster_94 | -
tetradecanoyl-[acp]:NADP+ trans-2-oxidoreductase | myristoyl-[acp] + NADP(+) ⇌ trans-tetradec-2-enoyl-[acp] + hydrogen + NADPH | cytoplasm | 1.3.1.-, 1.3.1.10, 1.3.1.104, 1.3.1.39 | cluster_115 or cluster_123 or cluster_163 or cluster_224 or cluster_23 or cluster_403 or cluster_48 or cluster_5261 or cluster_541 or cluster_94 | -
hexadecanoyl-[acp]:NADP+ trans-2-oxidoreductase | palmitoyl-[acp] + NADP(+) ⇌ trans-hexadec-2-enoyl-[acp] + hydrogen + NADPH | cytoplasm | 1.3.1.-, 1.3.1.10, 1.3.1.104, 1.3.1.39 | cluster_115 or cluster_123 or cluster_163 or cluster_224 or cluster_23 or cluster_403 or cluster_48 or cluster_5261 or cluster_541 or cluster_94 | -
OtherAsp_R07763_EXP_1 | 3-oxostearoyl-[acp] + hydrogen + NADPH ⇌ 3-hydroxystearoyl-[acp] + NADP(+) | cytoplasm | 1.1.1.100, 2.3.1.- | cluster_14939 | -
Acetyl coenzyme A-acyl-carrier-protein transacylase | 3-hydroxystearoyl-[acp] ⇌ trans-octadec-2-enoyl-[acp] + H2O | cytoplasm | 4.2.1.61 | AO090011000040 or AO090124000084 | -
Acetyl coenzyme A-acyl-carrier-protein transacylase | 3-hydroxypalmitoyl-[acp] ⇌ trans-hexadec-2-enoyl-[acp] + H2O | cytoplasm | 2.3.1.-, 2.3.1.85, 2.3.1.86, 4.2.1.59, 4.2.1.61 | cluster_115 or cluster_123 or cluster_163 or cluster_224 or cluster_23 or AO090011000040 or AO090124000084 or cluster_403 or cluster_48 or cluster_5261 or cluster_541 or cluster_94 | -
Acetyl coenzyme A-acyl-carrier-protein transacylase | 3-hydroxymyristoyl-[acp] ⇌ trans-tetradec-2-enoyl-[acp] + H2O | cytoplasm | 2.3.1.-, 2.3.1.85, 2.3.1.86, 4.2.1.59, 4.2.1.61 | cluster_115 or cluster_123 or cluster_163 or cluster_224 or cluster_23 or AO090011000040 or AO090124000084 or cluster_403 or cluster_48 or cluster_5261 or cluster_541 or cluster_94 | -
Decanoyl-[acyl-carrier protein]:malonyl-[acyl-carrier-protein] C-acyltransferase (decarboxylating) | decanoyl-[acp] + malonyl-[acp] ⇌ 3-oxolauroyl-[acp] + CO2 + acyl-carrier protein | cytoplasm | 2.3.1.179, 2.3.1.41, 2.3.1.85, 2.3.1.86 | cluster_115 or cluster_123 or cluster_163 or cluster_224 or cluster_23 or cluster_48 or cluster_541 or cluster_94 | -
acetyl-CoA:[acyl-carrier-protein] S-acetyltransferase | acetyl-CoA + acyl-carrier protein ⇌ acetyl-[acp] + CoA | cytoplasm | 2.3.1.-, 2.3.1.38, 2.3.1.85, 2.3.1.86 | cluster_115 or cluster_123 or cluster_163 or cluster_224 or cluster_23 or cluster_403 or cluster_48 or cluster_5261 or cluster_541 or cluster_94 | -
Acyl-[acyl-carrier-protein]:malonyl-[acyl-carrier-protein] C-acyltransferase (decarboxylating) | acetyl-[acp] + malonyl-[acp] ⇌ CO2 + acyl-carrier protein + Acetoacetyl-[acp] | cytoplasm | 2.3.1.179, 2.3.1.41, 2.3.1.85, 2.3.1.86 | cluster_115 or cluster_123 or cluster_163 or cluster_224 or cluster_23 or cluster_48 or cluster_541 or cluster_94 | -
hexadecanoyl-[acyl-carrier protein] hydrolase | palmitoyl-[acp] + H2O ⇌ palmitate + acyl-carrier protein | cytoplasm | 2.3.1.85, 3.1.2.14 | cluster_115 or cluster_123 or cluster_163 or cluster_224 or cluster_23 or cluster_48 or cluster_541 or cluster_94 | -
dodecanoyl-[acyl-carrier-protein]:malonyl-[acyl-carrier-protein] C-acyltransferase (decarboxylating) | lauroyl-[acp] + malonyl-[acp] ⇌ 3-oxomyristoyl-[acp] + CO2 + acyl-carrier protein | cytoplasm | 2.3.1.179, 2.3.1.41, 2.3.1.85, 2.3.1.86 | cluster_115 or cluster_123 or cluster_163 or cluster_224 or cluster_23 or cluster_48 or cluster_541 or cluster_94 | -
butyryl-[acyl-carrier protein]:malonyl-[acyl-carrier-protein] C-acyltransferase (decarboxylating) | butyryl-[acp] + malonyl-[acp] ⇌ 3-oxohexanoyl-[acp] + CO2 + acyl-carrier protein | cytoplasm | 2.3.1.179, 2.3.1.41, 2.3.1.85, 2.3.1.86 | cluster_115 or cluster_123 or cluster_163 or cluster_224 or cluster_23 or cluster_48 or cluster_541 or cluster_94 | -
hexanoyl-[acyl-carrier protein]:malonyl-[acyl-carrier-protein] C-acyltransferase (decarboxylating) | hexanoyl-[acp] + malonyl-[acp] ⇌ 3-oxooctanoyl-[acp] + CO2 + acyl-carrier protein | cytoplasm | 2.3.1.179, 2.3.1.41, 2.3.1.85, 2.3.1.86 | cluster_115 or cluster_123 or cluster_163 or cluster_224 or cluster_23 or cluster_48 or cluster_541 or cluster_94 | -
Octanoyl-[acyl-carrier protein]:malonyl-[acyl-carrier-protein] C-acyltransferase (decarboxylating) | octanoyl-[acp] + malonyl-[acp] ⇌ 3-oxodecanoyl-[acp] + CO2 + acyl-carrier protein | cytoplasm | 2.3.1.179, 2.3.1.41, 2.3.1.85, 2.3.1.86 | cluster_115 or cluster_123 or cluster_163 or cluster_224 or cluster_23 or cluster_48 or cluster_541 or cluster_94 | -
Tetradecanoyl-[acyl-carrier protein]:malonyl-[acyl-carrier-protein] C-acyltransferase (decarboxylating) | myristoyl-[acp] + malonyl-[acp] ⇌ 3-oxopalmitoyl-[acp] + CO2 + acyl-carrier protein | cytoplasm | 2.3.1.179, 2.3.1.41, 2.3.1.85, 2.3.1.86 | cluster_115 or cluster_123 or cluster_163 or cluster_224 or cluster_23 or cluster_48 or cluster_541 or cluster_94 | -
tetradecanoyl-[acyl-carrier protein] hydrolase | myristoyl-[acp] + H2O ⇌ myristate + acyl-carrier protein | cytoplasm | 3.1.2.14 | cluster_115 or cluster_123 or cluster_163 or cluster_224 or cluster_23 or cluster_48 or cluster_541 or cluster_94 | -
palmitoyl-[acp]:CoA S-palmitoyltransferase | palmitoyl-[acp] + CoA ⇌ palmitoyl-CoA + acyl-carrier protein | cytoplasm | 2.3.1.-, 2.3.1.86 | cluster_403 or cluster_5261 | -
Acetyl coenzyme A-acyl-carrier-protein transacylase | 3-hydroxydecanoyl-[acp] ⇌ trans-dec-2-enoyl-[acp] + H2O | cytoplasm | 2.3.1.-, 2.3.1.85, 2.3.1.86, 4.2.1.59, 4.2.1.60 | cluster_115 or cluster_123 or cluster_163 or cluster_224 or cluster_23 or AO090011000040 or AO090124000084 or cluster_403 or cluster_48 or cluster_5261 or cluster_541 or cluster_94 | -
Acetyl coenzyme A-acyl-carrier-protein transacylase | 3-hydroxyoctanoyl-[acp] ⇌ trans-oct-2-enoyl-[acp] + H2O | cytoplasm | 2.3.1.-, 2.3.1.85, 2.3.1.86, 4.2.1.58, 4.2.1.59 | cluster_115 or cluster_123 or cluster_163 or cluster_224 or cluster_23 or AO090011000040 or AO090124000084 or cluster_403 or cluster_48 or cluster_5261 or cluster_541 or cluster_94 | -
Acetyl coenzyme A-acyl-carrier-protein transacylase | 3-hydroxyhexanoyl-[acp] ⇌ trans-hex-2-enoyl-[acp] + H2O | cytoplasm | 2.3.1.-, 2.3.1.85, 2.3.1.86, 4.2.1.58, 4.2.1.59 | cluster_115 or cluster_123 or cluster_163 or cluster_224 or cluster_23 or AO090011000040 or AO090124000084 or cluster_403 or cluster_48 or cluster_5261 or cluster_541 or cluster_94 | -
Acetyl coenzyme A-acyl-carrier-protein transacylase | 3-hydroxylauroyl-[acp] ⇌ trans-dodec-2-enoyl-[acp] + H2O | cytoplasm | 2.3.1.-, 2.3.1.85, 2.3.1.86, 4.2.1.59, 4.2.1.61 | cluster_115 or cluster_123 or cluster_163 or cluster_224 or cluster_23 or AO090011000040 or AO090124000084 or cluster_403 or cluster_48 or cluster_5261 or cluster_541 or cluster_94 | -
Acetyl coenzyme A-acyl-carrier-protein transacylase | 3-hydroxybutyryl-[acp] ⇌ trans-but-2-enoyl-[acp] + H2O | cytoplasm | 2.3.1.-, 2.3.1.85, 2.3.1.86, 4.2.1.58, 4.2.1.59 | cluster_115 or cluster_123 or cluster_163 or cluster_224 or cluster_23 or AO090011000040 or AO090124000084 or cluster_403 or cluster_48 or cluster_5261 or cluster_541 or cluster_94 | -
Stearoyl-CoA 9-desaturase | stearoyl-[acp] + NADH + oxygen → oleoyl-[acp] + 2 H2O + NAD(+) | cytoplasm | 1.14.19.1 | AO090026000797;AO090026000799 or AO090102000339;AO090005000456;AO090102000340 or AO090103000283 | -
Oleate delta-12 desaturase | oleoyl-[acp] + NADH + oxygen → octadecatrienoyl-[acp] + 2 H2O + NAD(+) | cytoplasm | 1.14.19.3 | AO090010000714;AO090010000713 or AO090001000224 | -
Acetyl coenzyme A-acyl-carrier-protein transacylase | octadecatrienoyl-[acp] + H2O → linoleate + acyl-carrier protein | cytoplasm | 3.1.2.14 | AO090011000040 or AO090124000084 | -
Acetyl coenzyme A-acyl-carrier-protein transacylase | octadecatrienoyl-[acp] + H2O → octadecatrienoic acid + acyl-carrier protein | cytoplasm | 3.1.2.14 | AO090011000040 or AO090124000084 | -
Acetyl coenzyme A-acyl-carrier-protein transacylase | oleoyl-[acp] + H2O → oleic acid + acyl-carrier protein | cytoplasm | 3.1.2.14 | AO090011000040 or AO090124000084 | -
Acetyl coenzyme A-acyl-carrier-protein transacylase | stearoyl-[acp] + H2O → stearate + acyl-carrier protein | cytoplasm | 3.1.2.14 | AO090011000040 or AO090124000084 | -
3-oxoacyl-[acyl-carrier-protein] synthase I | palmitoyl-[acp] + malonyl-[acp] → 3-oxostearoyl-[acp] + CO2 + acyl-carrier protein | cytoplasm | 2.3.1.179, 2.3.1.41 | AO090001000696;AO090001000695 or cluster_8586 | -
Fatty-acid synthase | palmitoyl-[acp] + malonyl-[acp] + 2 NADPH → stearoyl-[acp] + CO2 + H2O + 2 NADP(+) + acyl-carrier protein | cytoplasm | 2.3.1.85 | AO090010000107 and AO090010000156 and AO090010000171 and AO090011000040 and AO090011000046;AO090010000644 and AO090026000012 and AO090124000083 and AO090124000084 | -
Stearoyl-CoA 9-desaturase | palmitoyl-[acp] + NADH + oxygen → hexadecenoyl-[acp] + 2 H2O + NAD(+) | cytoplasm | 1.14.19.1 | AO090026000797;AO090026000799 or AO090102000339;AO090005000456;AO090102000340 or AO090103000283 | -
Oleate delta-12 desaturase | hexadecenoyl-[acp] + NADH + oxygen → hexadecadienoyl-[acp] + 2 H2O + NAD(+) | cytoplasm | 1.14.19.3 | AO090010000714;AO090010000713 or AO090001000224 | -
Acetyl coenzyme A-acyl-carrier-protein transacylase | hexadecadienoyl-[acp] + H2O → hexadecadienoate + acyl-carrier protein | cytoplasm | 3.1.2.14 | AO090011000040 or AO090124000084 | -
Acetyl coenzyme A-acyl-carrier-protein transacylase | hexadecenoyl-[acp] + H2O → hexadecenoate + acyl-carrier protein | cytoplasm | 3.1.2.14 | AO090011000040 or AO090124000084 | -
Acetyl coenzyme A-acyl-carrier-protein transacylase | palmitoyl-[acp] + H2O → palmitate + acyl-carrier protein | cytoplasm | 3.1.2.14 | AO090011000040 or AO090124000084 | -
3-oxoacyl-[acyl-carrier-protein] synthase I | myristoyl-[acp] + malonyl-[acp] → 3-oxopalmitoyl-[acp] + CO2 + acyl-carrier protein | cytoplasm | 2.3.1.41 | AO090001000696;AO090001000695 or cluster_8586 | -
Fatty-acid synthase | myristoyl-[acp] + malonyl-[acp] + 2 NADPH → palmitoyl-[acp] + CO2 + H2O + 2 NADP(+) + acyl-carrier protein | cytoplasm | 2.3.1.85 | AO090010000107 and AO090010000156 and AO090010000171 and AO090011000040 and AO090011000046;AO090010000644 and AO090026000012 and AO090124000083 and AO090124000084 | -
Acetyl coenzyme A-acyl-carrier-protein transacylase | myristoyl-[acp] + H2O → myristate + acyl-carrier protein | cytoplasm | 3.1.2.14 | AO090011000040 or AO090124000084 | -
3-oxoacyl-[acyl-carrier-protein] synthase I | lauroyl-[acp] + malonyl-[acp] → 3-oxomyristoyl-[acp] + CO2 + acyl-carrier protein | cytoplasm | 2.3.1.41 | AO090001000696;AO090001000695 | -
Fatty-acid synthase | lauroyl-[acp] + malonyl-[acp] + 2 NADPH → myristoyl-[acp] + CO2 + H2O + 2 NADP(+) + acyl-carrier protein | cytoplasm | 2.3.1.85 | AO090010000107 and AO090010000156 and AO090010000171 and AO090011000040 and AO090011000046;AO090010000644 and AO090026000012 and AO090124000083 and AO090124000084 | -
Acetyl coenzyme A-acyl-carrier-protein transacylase | lauroyl-[acp] + H2O → laurate + acyl-carrier protein | cytoplasm | 3.1.2.14 | AO090011000040 or AO090124000084 | -
3-oxoacyl-[acyl-carrier-protein] synthase I | decanoyl-[acp] + malonyl-[acp] → 3-oxolauroyl-[acp] + CO2 + acyl-carrier protein | cytoplasm | 2.3.1.41 | AO090001000696;AO090001000695 or cluster_8586 | -
Fatty-acid synthase | decanoyl-[acp] + malonyl-[acp] + 2 NADPH → lauroyl-[acp] + CO2 + H2O + 2 NADP(+) + acyl-carrier protein | cytoplasm | 2.3.1.85 | AO090010000107 and AO090010000156 and AO090010000171 and AO090011000040 and AO090011000046;AO090010000644 and AO090026000012 and AO090124000083 and AO090124000084 | -
Acetyl coenzyme A-acyl-carrier-protein transacylase | decanoyl-[acp] + H2O → decanoate + acyl-carrier protein | cytoplasm | 3.1.2.14 | AO090011000040 or AO090124000084 | -
3-oxoacyl-[acyl-carrier-protein] synthase I | octanoyl-[acp] + malonyl-[acp] → 3-oxodecanoyl-[acp] + CO2 + acyl-carrier protein | cytoplasm | 2.3.1.41 | AO090001000696;AO090001000695 or cluster_8586 | -
Fatty-acid synthase | octanoyl-[acp] + malonyl-[acp] + 2 NADPH → decanoyl-[acp] + CO2 + H2O + 2 NADP(+) + acyl-carrier protein | cytoplasm | 2.3.1.85 | AO090010000107 and AO090010000156 and AO090010000171 and AO090011000040 and AO090011000046;AO090010000644 and AO090026000012 and AO090124000083 and AO090124000084 | -
Acetyl coenzyme A-acyl-carrier-protein transacylase | octanoyl-[acp] + H2O → octanoate + acyl-carrier protein | cytoplasm | 3.1.2.14 | AO090011000040 or AO090124000084 | -
3-oxoacyl-[acyl-carrier-protein] synthase I | hexanoyl-[acp] + malonyl-[acp] → 3-oxooctanoyl-[acp] + CO2 + acyl-carrier protein | cytoplasm | 2.3.1.41 | AO090001000696;AO090001000695 or cluster_8586 | -
Fatty-acid synthase | hexanoyl-[acp] + malonyl-[acp] + 2 NADPH → octanoyl-[acp] + CO2 + H2O + 2 NADP(+) + acyl-carrier protein | cytoplasm | 2.3.1.85 | AO090010000107 and AO090010000156 and AO090010000171 and AO090011000040 and AO090011000046;AO090010000644 and AO090026000012 and AO090124000083 and AO090124000084 | -
Acetyl coenzyme A-acyl-carrier-protein transacylase | hexanoyl-[acp] + H2O → hexanoate + acyl-carrier protein | cytoplasm | 3.1.2.14 | AO090011000040 or AO090124000084 | -
3-oxoacyl-[acyl-carrier-protein] synthase I | butyryl-[acp] + malonyl-[acp] → 3-oxohexanoyl-[acp] + CO2 + acyl-carrier protein | cytoplasm | 2.3.1.41 | AO090001000696;AO090001000695 or cluster_8586 | -
Fatty-acid synthase | butyryl-[acp] + malonyl-[acp] + 2 NADPH → hexanoyl-[acp] + CO2 + H2O + 2 NADP(+) + acyl-carrier protein | cytoplasm | 2.3.1.85 | AO090010000107 and AO090010000156 and AO090010000171 and AO090011000040 and AO090011000046;AO090010000644 and AO090026000012 and AO090124000083 and AO090124000084 | -
Acetyl coenzyme A-acyl-carrier-protein transacylase | butyryl-[acp] + H2O → butyrate + acyl-carrier protein | cytoplasm | 3.1.2.14 | AO090011000040 or AO090124000084 | -
Biotin carboxylase | ATP + holo-[carboxylase] + CO2 → ADP + carboxybiotin-carboxyl-carrier protein + phosphate | cytoplasm | 6.3.4.14 | AO090011000838 | -
acyl-CoA:malonyl-CoA C-acyltransferase(decarboxylating, oxoacyl- and enoyl-reducing and thioester-hydrolysing) | acetyl-CoA + 2n C00005 + 2n C00080 + n C00083 → Long-chain fatty acid + (n+1) C00010 + 2n C00006 + n C00001 + n C00011 | cytoplasm | 2.3.1.85 | cluster_115 or cluster_123 or cluster_163 or cluster_224 or cluster_23 or cluster_48 or cluster_541 or cluster_94 | -
acyl-CoA:malonyl-CoA C-acyltransferase(decarboxylating, oxoacyl- and enoyl-reducing) | acetyl-CoA + 2n C00005 + 4n C00080 + n C00083 → long-chain acyl-CoAs + 2n C00006 + n C00001 + n C00010 + n C00011 | cytoplasm | 2.3.1.86 | cluster_403 or cluster_5261 | -
malonate:CoA ligase (AMP-forming) | ATP + CoA + Malonate ⇌ diphosphate + AMP + malonyl-CoA | peroxisome | 6.2.1.76 | cluster_6574 | -
(3R)-3-hydroxybutanoyl-[acyl-carrier protein]:NADP+ oxidoreductase | NADP(+) + 3-hydroxybutyryl-[acp] ⇌ NADPH + hydrogen + Acetoacetyl-[acp] | peroxisome | 1.1.1.100, 1.1.1.-, 2.3.1.85, 2.3.1.86 | cluster_15047 | -
(3R)-3-hydroxyoctanoyl-[acyl-carrier-protein]:NADP+ oxidoreductase | NADP(+) + 3-hydroxyoctanoyl-[acp] ⇌ NADPH + hydrogen + 3-oxooctanoyl-[acp] | peroxisome | 1.1.1.100, 1.1.1.-, 2.3.1.85, 2.3.1.86 | cluster_15047 | -
(3R)-3-hydroxypalmitoyl-[acyl-carrier-protein]:NADP+ oxidoreductase | NADP(+) + 3-hydroxypalmitoyl-[acp] ⇌ NADPH + hydrogen + 3-oxopalmitoyl-[acp] | peroxisome | 1.1.1.100, 1.1.1.-, 2.3.1.85, 2.3.1.86 | cluster_15047 | -
(3R)-3-hydroxytetradecanoyl-[acyl-carrier-protein]:NADP+ oxidoreductase | NADP(+) + 3-hydroxymyristoyl-[acp] ⇌ NADPH + hydrogen + 3-oxomyristoyl-[acp] | peroxisome | 1.1.1.100, 1.1.1.-, 2.3.1.85, 2.3.1.86 | cluster_15047 | -
(3R)-3-hydroxyhexanoyl-[acyl-carrier-protein]:NADP+ oxidoreductase | NADP(+) + 3-hydroxyhexanoyl-[acp] ⇌ NADPH + hydrogen + 3-oxohexanoyl-[acp] | peroxisome | 1.1.1.100, 1.1.1.-, 2.3.1.85, 2.3.1.86 | cluster_15047 | -
(3R)-3-hydroxydodecanoyl-[acyl-carrier-protein]:NADP+ oxidoreductase | NADP(+) + 3-hydroxylauroyl-[acp] ⇌ NADPH + hydrogen + 3-oxolauroyl-[acp] | peroxisome | 1.1.1.100, 1.1.1.-, 2.3.1.85, 2.3.1.86 | cluster_15047 | -
OtherAsp_R07763_EXP_2_Peroxisome_Peroxisome | NADPH + hydrogen + 3-oxostearoyl-[acp] ⇌ NADP(+) + 3-hydroxystearoyl-[acp] | peroxisome | 1.1.1.100, 2.3.1.- | cluster_15047 | -
(3R)-3-hydroxydecanoyl-[acyl-carrier-protein]:NADP+ oxidoreductase | NADP(+) + 3-hydroxydecanoyl-[acp] ⇌ NADPH + 3-oxodecanoyl-[acp] | peroxisome | 1.1.1.100, 1.1.1.-, 2.3.1.85, 2.3.1.86 | cluster_15047 | -

Genes: AO090011000040, AO090124000084, AO090011000838, cluster_115, cluster_123, cluster_163, cluster_224, cluster_23, cluster_403, cluster_48, cluster_5261, cluster_541, AO090672000003;AO090672000005, cluster_94, AO090001000696;AO090001000695, AO090120000044;AO090003000520, AO090005000145, AO090010000429, AO090011000370, AO090023000082, AO090023000924;AO090010000538;AO090010000537, AO090010000107, AO090010000156, AO090010000171, AO090011000046;AO090010000644, AO090026000012, AO090124000083, cluster_8586, cluster_14939, AO090026000797;AO090026000799, AO090102000339;AO090005000456;AO090102000340, AO090103000283, AO090010000714;AO090010000713, AO090001000224, cluster_1, cluster_1674, cluster_15047, cluster_6574